One subsystem of 1823756.4 (emmamglass/ProbioticsAndWomensHealth), a genome-scale metabolic model of Peptidiphaga gingivicola: 4 reactions and 5 genes.
The model file names no subsystems; reactions are grouped by the subsystem or pathway that their identifiers have in BiGG, VMH, KEGG or MetaCyc, so a group may be only a fragment of its pathway.
Identifiers like bri:FDF13_01960 are KEGG genes, often of other species, which seem to stand in for this genome's matching genes.

1. 5-amino-6-(5-phosphoribitylamino)uracil phosphatase, EC 3.1.3.-, 3.1.3.104
   H2O + 5-Amino-6--5-phosphoribitylaminouracil → Phosphate + 4--1-D-Ribitylamino-5-aminouracil  (cytosol)
   Genes: bri:FDF13_01960 or pswu:SY83_00195 or ebm:SG0102_09960

2. Fmn Hydrolase, EC 3.1.3.-, 3.1.3.102, 3.1.3.2
   H2O + FMN → Riboflavin + Phosphate + H+  (cytosol)
   Genes: ebm:SG0102_09960

3. ATP:riboflavin 5'-phosphotransferase, EC 2.7.1.26
   ATP + Riboflavin ⇌ ADP + FMN  (cytosol)
   Genes: sbr:SY1_23010 or actt:DDD63_07590

4. ATP:FMN adenylyltransferase, EC 2.7.7.2
   ATP + FMN → PPi + FAD  (cytosol)
   Genes: sbr:SY1_23010 or actt:DDD63_07590

Genes: bri:FDF13_01960, pswu:SY83_00195, ebm:SG0102_09960, sbr:SY1_23010, actt:DDD63_07590

Subsystem: Riboflavin metabolism